Path2Models BMID000000140786: Styrene degradation
Organism: Burkholderia phytofirmans (strain DSM 17436 / PsJN)
11 reactions and 42 genes.
The model assigns no subsystems; reactions are grouped by the KEGG pathway of their KEGG reaction, so a group may be only a fragment of its pathway. Arrows are two-way because the pipeline did not curate directions.

reaction | equation | compartment | EC | gene rule | PMID
MNXR2959_i: Homogentisate:oxygen 1,2-oxidoreductase (decyclizing) | H(+) + 4-maleylacetoacetate ⇌ homogentisate + dioxygen | intracellular | 1.13.11.5 | Bphyt_0780 or MetaCyc_GJEX_784_MONOMER | -
MNXR652_i: Phenylacetaldehyde:NAD+ oxidoreductase | H2O + phenylacetaldehyde + NAD(+) ⇌ 2 H(+) + NADH(2-) + phenylacetate | intracellular | 1.2.1.39, 1.2.1.5 | Bphyt_1995 | -
MNXR706_i: 2-phenylacetamide amidohydrolase | H(+) + H2O + 2-phenylacetamide ⇌ H(+) + NH4(+) + phenylacetate | intracellular | 3.5.1.4 | Bphyt_0390 or Bphyt_2164 or Bphyt_2170 or Bphyt_5251 or Bphyt_6043 | -
MNXR17615_i: phenylacetonitrile aminohydrolase | 2 H2O + phenylacetonitrile ⇌ NH4(+) + phenylacetate | intracellular | 3.5.5.1 | Bphyt_0727 | -
MNXR55043_i: R05551 | H2O + acrylamide ⇌ acrylate + NH4(+) | intracellular | 3.5.1.4, 3.5.1.49 | Bphyt_0390 or Bphyt_2164 or Bphyt_2170 or Bphyt_5251 or Bphyt_6043 or MetaCyc_GJEX_5324_MONOMER or MetaCyc_GJEX_5822_MONOMER or MetaCyc_GJEX_6491_MONOMER or MetaCyc_GJEX_41_MONOMER or MetaCyc_GJEX_49_MONOMER or MetaCyc_GJEX_143_MONOMER or MetaCyc_GJEX_151_MONOMER or MetaCyc_GJEX_2184_MONOMER or MetaCyc_GJEX_2190_MONOMER or MetaCyc_GJEX_3077_MONOMER or MetaCyc_GJEX_391_MONOMER or MetaCyc_GJEX_6115_MONOMER | -
MNXR9964_i: Acrylonitrile aminohydrolase | H(+) + 2 H2O + acrylonitrile ⇌ H(+) + acrylate + NH4(+) | intracellular | 3.5.5.1, 3.5.5.5, 3.5.5.7 | Bphyt_2715 or Bphyt_4729 | -
MNXR17614_i: 2-phenylacetamide hydro-lyase (nitrile-forming) | H2O + phenylacetonitrile ⇌ 2-phenylacetamide | intracellular | 4.2.1.84 | Bphyt_5089 or Bphyt_5090 or Bphyt_7181 or Bphyt_7182 | -
MNXR16160_i: R05508 | (S)-lactate + acetyl-CoA(4-) ⇌ lactoyl-CoA(4-) + acetate | intracellular | 2.8.3.1 | Bphyt_1595 | -
MNXR11690_i: acrylamide hydro-lyase | H2O + acrylonitrile ⇌ acrylamide | intracellular | 4.2.1.66, 4.2.1.84 | Bphyt_5089 or Bphyt_5090 or Bphyt_7181 or Bphyt_7182 or MetaCyc_GJEX_5162_MONOMER or MetaCyc_GJEX_5163_MONOMER or MetaCyc_GJEX_7258_MONOMER or MetaCyc_GJEX_7259_MONOMER | -
MNXR3379_i: 4-Maleylacetoacetate cis-trans-isomerase | 4-maleylacetoacetate ⇌ 4-fumarylacetoacetate(2-) | intracellular | 5.2.1.2 | MetaCyc_GJEX_579_MONOMER | -
MNXR2339_i: 4-fumarylacetoacetate fumarylhydrolase | H2O + 4-fumarylacetoacetate(2-) ⇌ H(+) + acetoacetate + fumarate(2-) | intracellular | 3.7.1.2 | Bphyt_0482 or Bphyt_0781 or Bphyt_2380 or MetaCyc_GJEX_6103_MONOMER or MetaCyc_GJEX_260_MONOMER or MetaCyc_GJEX_484_MONOMER or MetaCyc_GJEX_578_MONOMER or MetaCyc_GJEX_785_MONOMER or MetaCyc_GJEX_2400_MONOMER | -

Genes: Bphyt_0780, MetaCyc_GJEX_784_MONOMER, Bphyt_0482, Bphyt_0781, Bphyt_2380, MetaCyc_GJEX_6103_MONOMER, MetaCyc_GJEX_260_MONOMER, MetaCyc_GJEX_484_MONOMER, MetaCyc_GJEX_578_MONOMER, MetaCyc_GJEX_785_MONOMER, MetaCyc_GJEX_2400_MONOMER, Bphyt_1995, Bphyt_0390, Bphyt_2164, Bphyt_2170, Bphyt_5251, Bphyt_6043, Bphyt_0727, Bphyt_5089, Bphyt_5090, Bphyt_7181, Bphyt_7182, Bphyt_1595, MetaCyc_GJEX_5324_MONOMER, MetaCyc_GJEX_5822_MONOMER, MetaCyc_GJEX_6491_MONOMER, MetaCyc_GJEX_41_MONOMER, MetaCyc_GJEX_49_MONOMER, MetaCyc_GJEX_143_MONOMER, MetaCyc_GJEX_151_MONOMER, MetaCyc_GJEX_2184_MONOMER, MetaCyc_GJEX_2190_MONOMER, MetaCyc_GJEX_3077_MONOMER, MetaCyc_GJEX_391_MONOMER, MetaCyc_GJEX_6115_MONOMER, MetaCyc_GJEX_5162_MONOMER, MetaCyc_GJEX_5163_MONOMER, MetaCyc_GJEX_7258_MONOMER, MetaCyc_GJEX_7259_MONOMER, Bphyt_2715, Bphyt_4729, MetaCyc_GJEX_579_MONOMER